Tetrahydrofolate biosynthesis in Bursaphelenchus okinawaensis

Class: Cofactor biosynthesis. Proteins placed by automatic annotation (unreviewed entries).

Sub-pathway: 5,6,7,8-tetrahydrofolate from 7,8-dihydrofolate
Step 1 of 1: dihydrofolate reductase (EC 1.5.1.3). Genes: BOKJ2_LOCUS566 (A0A811JR49)
  (6S)-5,6,7,8-tetrahydrofolate + NADP(+) = 7,8-dihydrofolate + NADPH + H(+) [RHEA:15009]
